Glutathione metabolism in Palleronia pelagia

Class: Sulfur metabolism. Proteins placed by automatic annotation (unreviewed entries).

Member: glutathione gamma-glutamate hydrolase (EC 3.4.19.13); gamma-glutamyltransferase (EC 2.3.2.2). Genes: SAMN04488011_101221 (A0A1H8AMJ3)
  an S-substituted glutathione + H2O = an S-substituted L-cysteinylglycine + L-glutamate [RHEA:59468]
  an N-terminal (5-L-glutamyl)-[peptide] + an alpha-amino acid = 5-L-glutamyl amino acid + an N-terminal L-alpha-aminoacyl-[peptide] [RHEA:23904]
  glutathione + H2O = L-cysteinylglycine + L-glutamate [RHEA:28807]
